Path2Models BMID000000141575: Methane metabolism
Organism: Drosophila mojavensis
19 reactions and 33 genes.
The model assigns no subsystems; reactions are grouped by the KEGG pathway of their KEGG reaction, so a group may be only a fragment of its pathway. Arrows are two-way because the pipeline did not curate directions.

reaction | equation | compartment | EC | gene rule | PMID
MNXR2184_i: D-fructose-1,6-bisphosphate D-glyceraldehyde-3-phosphate-lyase (glycerone-phosphate-forming) | D-fructofuranose 1,6-bisphosphate(4-) <=> D-glyceraldehyde 3-phosphate + glycerone phosphate | intracellular | 4.1.2.13 | Ald1 or LOC6574202 | -
MNXR39694_i: ATP:D-fructose-6-phosphate 1-phosphotransferase | H(+) + D-fructofuranose 1,6-bisphosphate(4-) + ADP <=> ATP + beta-D-fructofuranose 6-phosphate(2-) | intracellular | 2.7.1.11 | Pfk or fbp | -
MNXR39683_i: D-Fructose-1,6-bisphosphate 1-phosphohydrolase | H2O + D-fructofuranose 1,6-bisphosphate(4-) <=> beta-D-fructofuranose 6-phosphate(2-) + phosphate | intracellular | 3.1.3.11 | fbp or Pfk | -
MNXR453_i: Acetate:CoA ligase (AMP-forming) | diphosphate(3-) + AMP + acetyl-CoA(4-) <=> CoA + acetate + ATP | intracellular | 6.2.1.1 | AcCoAS | -
MNXR3464_i: (S)-malate:NAD+ oxidoreductase | H(+) + NADH(2-) + oxaloacetate <=> NAD(+) + (S)-malate | intracellular | 1.1.1.299, 1.1.1.37, 1.1.1.38 | Mdh1 or LOC6580550 or Mdh2 | -
MNXR4184_i: 3-Phospho-D-glycerate:NAD+ 2-oxidoreductase | H(+) + NADH(2-) + 3-phospho-hydroxypyruvate <=> 3-phospho-D-glycerate + NAD(+) | intracellular | 1.1.1.95 | LOC6577950 | -
MNXR4195_i: 2-Phospho-D-glycerate 2,3-phosphomutase | 3-phospho-D-glycerate <=> 2-phospho-D-glycerate | intracellular | 5.4.2.1, 5.4.2.4 | LOC6574497 or LOC6573117 | -
MNXR1898_i: 2-phospho-D-glycerate hydro-lyase (phosphoenolpyruvate-forming) | H2O + phosphoenolpyruvate <=> 2-phospho-D-glycerate | intracellular | 4.2.1.11 | Eno | -
MNXR2769_i: D-Glycerate:NAD+ 2-oxidoreductase | H(+) + NADH(2-) + 3-hydroxypyruvate <=> D-glycerate + NAD(+) | intracellular | 1.1.1.26, 1.1.1.29, 1.1.1.79, 1.1.1.81 | LOC6572245 | -
MNXR640_i: methanol:NAD+ oxidoreductase | H(+) + NADH(2-) + formaldehyde <=> methanol + NAD(+) | intracellular | 1.1.1.244 | LOC6583638 or LOC6576507 or Prx6a or LOC6579043 | -
MNXR10335_i: Methanol:oxygen oxidereductase | hydrogen peroxide + formaldehyde <=> methanol + dioxygen | intracellular | 1.1.3.13 | LOC6583638 or LOC6576507 or Prx6a or LOC6579043 | -
MNXR14745_i: methanol:ferricytochrome-c oxidoreductase | 2 H(+) + 2 ferrocytochrome c + formaldehyde <=> methanol + 2 ferricytochrome c | intracellular | 1.1.2.7 | LOC6583638 or LOC6576507 or Prx6a or LOC6579043 | -
MNXR32268_i: 3-Phosphoserine:2-oxoglutarate aminotransferase | 2-oxoglutarate + O-phospho-L-serine <=> 3-phospho-hydroxypyruvate + L-glutamate | intracellular | 2.6.1.52 | LOC6574718 | -
MNXR4486_i: O-phospho-L-serine phosphohydrolase | H2O + O-phospho-L-serine <=> L-serine + phosphate | intracellular | 3.1.3.2, 3.1.3.26, 3.1.3.3, 3.1.3.8 | aay | -
MNXR5465_i: L-Serine:glyoxylate aminotransferase | L-serine + glyoxylate <=> glycine + 3-hydroxypyruvate | intracellular | 2.6.1.45 | Agxt | -
MNXR2619_i: 5,10-Methylenetetrahydrofolate:glycine hydroxymethyltransferase | (6R)-5,10-methylenetetrahydrofolate + H2O + glycine <=> L-serine + (6S)-5,6,7,8-tetrahydrofolate | intracellular | 2.1.2.1 | Shmt or LOC6577302 | -
MNXR4381_i: phosphate:oxaloacetate carboxy-lyase (adding phosphate;phosphoenolpyruvate-forming) | H(+) + oxaloacetate + phosphate <=> CO(2) + H2O + phosphoenolpyruvate | intracellular | 4.1.1.31 | LOC6580889 or Dmoj_GI18450 | -
MNXR56605_i: pyruvate:ferredoxin 2-oxidoreductase (CoA-acetylating) | H(+) + CO(2) + reduced ferredoxin + acetyl-CoA(4-) <=> CoA + oxidized ferredoxin + pyruvate | intracellular | 1.2.7.-, 1.2.7.1 | LOC6582966 or Pdha or LOC6584376 or Pdhb or muc | -
MNXR4414_i: ATP:pyruvate,water phosphotransferase | H2O + pyruvate + ATP <=> 2 H(+) + AMP + phosphoenolpyruvate + phosphate | intracellular | 2.7.9.2 | LOC6583227 or LOC6581610 or LOC6574677 or LOC6574676 | -

Genes: Ald1, LOC6574202, Eno, LOC6574497, LOC6573117, Pfk, fbp, AcCoAS, Mdh1, LOC6580550, Mdh2, Agxt, LOC6577950, LOC6574718, aay, Shmt, LOC6577302, LOC6572245, LOC6583638, LOC6576507, Prx6a, LOC6579043, LOC6582966, Pdha, LOC6584376, Pdhb, muc, LOC6580889, Dmoj_GI18450, LOC6583227, LOC6581610, LOC6574677, LOC6574676